MapMan bin: Protein modification > lipidation > Cys-linked S-acylation > group-C protein S-acyltransferase activities
Species: Beta vulgaris subsp. vulgaris
Database: MapMan bin assignment (MapMan store resource 534)
Identifier: 18.3.3.3
Parent bin: Protein modification > lipidation > Cys-linked S-acylation
Child terms with annotated genes: Protein modification > lipidation > Cys-linked S-acylation > group-C protein S-acyltransferase activities > protein S-acyltransferase (PAT18) (1); Protein modification > lipidation > Cys-linked S-acylation > group-C protein S-acyltransferase activities > protein S-acyltransferase (PAT19-21) (2); Protein modification > lipidation > Cys-linked S-acylation > group-C protein S-acyltransferase activities > protein S-acyltransferase (PAT22) (1)

Protein modification > lipidation > Cys-linked S-acylation > group-C protein S-acyltransferase activities > protein S-acyltransferase (PAT18) (1):
- bv5_122720_tjtc

Protein modification > lipidation > Cys-linked S-acylation > group-C protein S-acyltransferase activities > protein S-acyltransferase (PAT19-21) (2):
bv1_014230_quko bv6_132210_yoes

Protein modification > lipidation > Cys-linked S-acylation > group-C protein S-acyltransferase activities > protein S-acyltransferase (PAT22) (1):
- bv6_153210_zuym
